A KEGG organism pathway
Organism: Xenorhabdus doucetiae (Prokaryotes > Bacteria > Enterobacteria > Xenorhabdus)
Projected from a reference pathway through KEGG orthologs, so not all of it need apply to this organism.

Reactions:
  L-Tyrosine <=> 3-(4-Hydroxyphenyl)pyruvate. L-Tyrosine + 2-Oxoglutarate <=> 3-(4-Hydroxyphenyl)pyruvate + L-Glutamate (R00734, EC 2.6.1.1, 2.6.1.57, 2.6.1.9). Catalysed by aspartate aminotransferase: aspC (XDD1_1590); histidinol-phosphate aminotransferase: hisC (XDD1_1526); aromatic-amino-acid transaminase: tyrB (XDD1_3230).
  Prephenate => 3-(4-Hydroxyphenyl)pyruvate. Prephenate + NAD+ <=> 3-(4-Hydroxyphenyl)pyruvate + CO2 + NADH + H+ (R01728, EC 1.3.1.12). Catalysed by chorismate mutase / prephenate dehydrogenase: tyrA (XDD1_1217).

The pathway described above: Novobiocin biosynthesis - Xenorhabdus doucetiae
KEGG pathway xdo00401
Class: Metabolism > Biosynthesis of other secondary metabolites
